Interferon gamma signaling

Organism: Bos taurus
Source: Reactome R-BTA-877300; GO: type II interferon-mediated signaling pathway (GO:0060333)

Inferred computationally, by protein orthology, from the curated human pathway; names of forms and residue numbers follow that pathway's proteins.

Evidence (PubMed): 18929502, 9462485, 14525967, 9143700

Part of: Interferon Signaling
Child pathways:
- Regulation of IFNG signaling
- IFNG signaling activates MAPKs

Steps, following the curated links (steps without a link are placed after those that make their inputs):

Step 1: IFNG dimer binds IFNGR
Reaction: IFNG dimer [extracellular region] + IFNGR1:JAK1:INFGR2:JAK2 [plasma membrane] => IFNG:IFNGR1:JAK1:IFNGR2:JAK2 [plasma membrane]
Where:
  IFNG dimer = complex of 2 IFNG
  IFNGR1:JAK1:INFGR2:JAK2 = complex of 2 IFNGR1:JAK1, 2 IFNGR2:JAK2
  IFNGR1:JAK1 = complex of JAK1, IFNGR1
  IFNGR2:JAK2 = complex of JAK2, IFNGR2
  IFNG:IFNGR1:JAK1:IFNGR2:JAK2 = complex of IFNG dimer, IFNGR1:JAK1:INFGR2:JAK2
Evidence (PubMed): 1396683, 7617032, 16467876, 7673114, 8550631, 10986460, 7615558, 12438563
Next: step 2

Step 2: Phosphorylation of JAK2
Reaction: 2 ATP [cytosol] + IFNG:IFNGR1:JAK1:IFNGR2:JAK2 [plasma membrane] => 2 ADP [cytosol] + IFNG:IFNGR1:JAK1:IFNGR2:p-JAK2 [plasma membrane]
Enzyme or catalyst: IFNG:IFNGR1:JAK1:IFNGR2:JAK2 [plasma membrane], protein tyrosine kinase activity (active unit: JAK2) (EC 2.7.10.2)
Where:
  IFNG:IFNGR1:JAK1:IFNGR2:p-JAK2 = complex of IFNG dimer, IFNGR complex with p-JAK2
  IFNGR complex with p-JAK2 = complex of 2 IFNGR1:JAK1, 2 IFNGR2:p-JAK2
  IFNGR2:p-JAK2 = complex of IFNGR2, p-Y1007-JAK2
  p-Y1007-JAK2: with O4'-phospho-L-tyrosine at 1007
Evidence (PubMed): 20304997, 9111318, 15530433, 15143187
Next: step 3
Leads on, in another pathway, to: SOCS-1 and SOCS-3 binds to p-JAK2 (in Regulation of IFNG signaling)

Step 3: Transphosphorylation of JAK1
Reaction: 2 ATP [cytosol] + IFNG:IFNGR1:JAK1:IFNGR2:p-JAK2 [plasma membrane] => 2 ADP [cytosol] + IFNG:IFNGR1:p-JAK1:IFNGR2:p-JAK2 [plasma membrane]
Enzyme or catalyst: IFNG:IFNGR1:JAK1:IFNGR2:p-JAK2 [plasma membrane], protein tyrosine kinase activity (active unit: p-Y1007-JAK2) (EC 2.7.10.2)
Inhibitors (-): PTPN6 [cytosol] | IFNG:IFNGR1:JAK1:IFNGR2:p-JAK2:SOCS-1/-3 [plasma membrane]
Where:
  IFNG:IFNGR1:p-JAK1:IFNGR2:p-JAK2 = complex of IFNG dimer, IFNGR complex with p-JAK
  IFNGR complex with p-JAK = complex of 2 IFNGR2:p-JAK2, 2 IFNGR1:p-JAK1
  IFNGR1:p-JAK1 = complex of p-Y-JAK1, IFNGR1
  p-Y-JAK1: with O4'-phospho-L-tyrosine
  IFNG:IFNGR1:JAK1:IFNGR2:p-JAK2:SOCS-1/-3 = complex of SOCS-1 and SOCS-3, IFNG:IFNGR1:JAK1:IFNGR2:p-JAK2
  SOCS-1 and SOCS-3 = any of SOCS1, SOCS3
Evidence (PubMed): 14525967, 8631301
Next: step 10, step 4

Step 4: Phosphorylation of IFNGR1 by JAK kinases
Reaction: 2 ATP [cytosol] + IFNG:IFNGR1:p-JAK1:IFNGR2:p-JAK2 [plasma membrane] => 2 ADP [cytosol] + IFNG:p-IFNGR1:p-JAK1:IFNGR2:p-JAK2 [plasma membrane]
Enzyme or catalyst: IFNG:IFNGR1:p-JAK1:IFNGR2:p-JAK2 [plasma membrane], protein tyrosine kinase activity (active unit: p-Y-JAK1) (EC 2.7.10.2)
Where:
  IFNG:p-IFNGR1:p-JAK1:IFNGR2:p-JAK2 = complex of IFNG dimer, p-IFNGR1:pJAK1:IFNGR2:p-JAK2
  p-IFNGR1:pJAK1:IFNGR2:p-JAK2 = complex of 2 IFNGR2:p-JAK2, 2 p-IFNGR1:p-JAK1
  p-IFNGR1:p-JAK1 = complex of p-Y-JAK1, phospho-IFNGR1
  phospho-IFNGR1: with O4'-phospho-L-tyrosine at 457
Evidence (PubMed): 14525967, 16237089, 7514165, 9143700
Next: step 5

Step 5: Binding of STAT1 to p-IFNGR1
Reaction: 2 STAT1-1 [cytosol] + IFNG:p-IFNGR1:p-JAK1:IFNGR2:p-JAK2 [plasma membrane] => STAT1 bound to p-IFNGR1 [plasma membrane]
Where:
  STAT1 bound to p-IFNGR1 = complex of 2 STAT1-1, IFNG:p-IFNGR1:p-JAK1:IFNGR2:p-JAK2
Evidence (PubMed): 12040185, 7796299, 8156998
Next: step 6

Step 6: Phosphorylation of STAT1 by JAK kinases
Reaction: STAT1 bound to p-IFNGR1 [plasma membrane] + 2 ATP [cytosol] => 2 ADP [cytosol] + p-STAT1(Y701) bound to p-IFNGR1 [plasma membrane]
Enzyme or catalyst: STAT1 bound to p-IFNGR1 [plasma membrane], protein tyrosine kinase activity (active unit: p-Y1007-JAK2) (EC 2.7.10.2)
Where:
  p-STAT1(Y701) bound to p-IFNGR1 = complex of IFNG:p-IFNGR1:p-JAK1:IFNGR2:p-JAK2, p-Y701-STAT1-1 dimer
  p-Y701-STAT1-1 dimer = complex of 2 phospho-STAT1(1-750) {O4'-phospho-L-tyrosine at 701}
Evidence (PubMed): 12040185, 7657660, 8631301, 7690989
Next: step 7

Step 7: Phosphorylation of STAT1 at Ser727
Reaction: 2 ATP [cytosol] + p-STAT1(Y701) bound to p-IFNGR1 [plasma membrane] => 2 ADP [cytosol] + p-STAT1 dimer bound to p-IFNGR1 [plasma membrane]
Enzyme or catalyst: CaMKII and PKC-delta [cytosol], diacylglycerol-dependent, calcium-independent serine/threonine kinase activity (EC 2.7.11.13)
Where:
  p-STAT1 dimer bound to p-IFNGR1 = complex of IFNG-activated factor (GAF), IFNG:p-IFNGR1:p-JAK1:IFNGR2:p-JAK2
  IFNG-activated factor (GAF) = complex of 2 phospho-STAT1(1-750) {O4'-phospho-L-tyrosine at 701, O-phospho-L-serine at 727}
  CaMKII and PKC-delta = any of CaMKII, F1MZX0
  CaMKII = complex of 4 CaMKII delta/gamma, 8 p-T287-CAMK2B
  CaMKII delta/gamma = any of p-T287-CAMK2G homologue A0A3Q1M066, p-T287-CAMK2D
  p-T287-CAMK2G homologue A0A3Q1M066: with O-phospho-L-threonine at 287
  p-T287-CAMK2D: with O-phospho-L-threonine at 287
  p-T287-CAMK2B: with O-phospho-L-threonine at 287
Evidence (PubMed): 11972023, 15322115
Next: step 8

Step 8: Release of STAT1 dimer from active receptor unit
Reaction: p-STAT1 dimer bound to p-IFNGR1 [plasma membrane] => IFNG-activated factor (GAF) [cytosol] + IFNG:p-IFNGR1:p-JAK1:IFNGR2:p-JAK2 [plasma membrane]
Evidence (PubMed): 12915721, 7510216, 18591661
Next: step 9

Step 9: Translocation of STAT1 dimer to nucleus
Reaction: IFNG-activated factor (GAF) [cytosol] => p-STAT1 homodimer [nucleoplasm]
Where:
  p-STAT1 homodimer = complex of 2 phospho-STAT1(1-750) {O4'-phospho-L-tyrosine at 701, O-phospho-L-serine at 727}
Evidence (PubMed): 12915721, 7510216, 10982844
Leads on, in another pathway, to: Dephosphorylation of p-STAT1 dimer by nuclear isoform of TCPTP (in Regulation of IFNG signaling); PIAS1 binds p-STAT1 dimer (in Regulation of IFNG signaling)

Step 10: JAK2-activated MAPKs phosphorylate YBX1
Reaction: YBX1 + 2 ATP => 2 ADP + phospho-YBX1
Compartment: cytosol
Enzyme or catalyst: p-ERK dimer, protein serine/threonine kinase activity (EC 2.7.11.-)
Positive regulators: IFNG:IFNGR1:p-JAK1:IFNGR2:p-JAK2 [plasma membrane]
Where:
  phospho-YBX1: with O-phospho-L-serine at 32, O-phospho-L-serine at 36
  p-ERK dimer = any of p-T202, Y204 MAPK3 dimer, p-T185,Y187 MAPK1 dimer
  p-T202, Y204 MAPK3 dimer = complex of 2 p-T202,Y204-MAPK3
  p-T202,Y204-MAPK3: with O-phospho-L-threonine at 202, O4'-phospho-L-tyrosine at 204
  p-T185,Y187 MAPK1 dimer = complex of 2 p-T185,Y187-MAPK1
  p-T185,Y187-MAPK1: with O-phospho-L-threonine at 185, O4'-phospho-L-tyrosine at 187
Evidence (PubMed): 12446674, 16278212, 33239784
Follows, from another pathway: JAK1-activated RAF1 phosphorylates MAPKs (in IFNG signaling activates MAPKs)
Next: step 11

Step 11: Phosphorylated YBX1 translocates to the nucleus
Reaction: phospho-YBX1 [cytosol] => phospho-YBX1 [nucleoplasm]
Evidence (PubMed): 12446674, 33239784

Step 12: IFNG dimer binds IFNG inhibitors
Reaction: IFNG dimer + IFNG inhibitors => IFNG dimer:IFNG inhibitors
Compartment: extracellular region
Where:
  IFNG inhibitors = any of emapalumab (9295), fontolizumab (9847)
  IFNG dimer:IFNG inhibitors = complex of IFNG dimer, IFNG inhibitors
Evidence (PubMed): 15388922, 16507585, 30617216, 20049711, 19637334

Step 13: IFNGR1:JAK1:INFGR2:JAK2 binds JAK1,2 inhibitors
Reaction: JAK1,2 inhibitors [cytosol] + IFNGR1:JAK1:INFGR2:JAK2 [plasma membrane] => IFNGR1:JAK1:INFGR2:JAK2:JAK1,2 inhibitors [plasma membrane]
Where:
  JAK1,2 inhibitors = any of LY3009104, INC424, CP-690550, delgocitinib
  LY3009104 = baricitinib [Guide to Pharmacology:7792]
  INC424 = ruxolitinib [Guide to Pharmacology:5688]
  CP-690550 = tofacitinib [Guide to Pharmacology:5677]
  delgocitinib = delgocitinib [Guide to Pharmacology:9619]
  IFNGR1:JAK1:INFGR2:JAK2:JAK1,2 inhibitors = complex of JAK1,2 inhibitors, IFNGR1:JAK1:INFGR2:JAK2
Evidence (PubMed): 32032529, 23061660, 32278797, 20363976, 24417533, 20130243

Genes (sub-pathways included) (22): 9295, 9847, A0A3Q1M066, A0A3Q1M137, A0A3Q1M4Y4, CAMK2B, CAMK2D, F1MZX0, IFNG, IFNGR1, IFNGR2, JAK1, JAK2, MAPK1, MAPK3, PIAS1, PTPN2, PTPN6, SOCS1, SOCS3, STAT1, YBX1